L-proline biosynthesis in Cutaneotrichosporon oleaginosum

Class: Amino-acid biosynthesis. Proteins placed by automatic annotation (unreviewed entries).

Sub-pathway: L-glutamate 5-semialdehyde from L-glutamate
Step 2 of 2: glutamate-5-semialdehyde dehydrogenase (EC 1.2.1.41). Genes: CC85DRAFT_272464 (A0A0J0XQX3)
  L-glutamate 5-semialdehyde + phosphate + NADP(+) = L-glutamyl 5-phosphate + NADPH + H(+) [RHEA:19541]

Sub-pathway: L-glutamate 5-semialdehyde from L-ornithine
Step 1 of 1: ornithine aminotransferase (EC 2.6.1.13). Genes: CC85DRAFT_284316 (A0A0J1B7A7)
  a 2-oxocarboxylate + L-ornithine = L-glutamate 5-semialdehyde + an L-alpha-amino acid [RHEA:13877]

Sub-pathway: L-proline from L-glutamate 5-semialdehyde
Step 1 of 1: pyrroline-5-carboxylate reductase (EC 1.5.1.2). Genes: CC85DRAFT_253501 (A0A0J1BEC4)
  L-proline + NADP(+) = (S)-1-pyrroline-5-carboxylate + NADPH + 2 H(+) [RHEA:14109]
